ecModel_batch_curated (Yeast-Species-GEMs, ec_Tetrapisispora_blattae_GEM): Fatty acid elongation
Organism: Henningerozyma blattae
50 reactions and 7 genes.

1. peroxisomal acyl-CoA thioesterase, EC 3.1.2.2
   decanoyl-CoA + H2O => CoA + decanoate + H+  (peroxisome)
   Genes: I2H819_TETBL

2. peroxisomal acyl-CoA thioesterase, EC 3.1.2.2
   H2O + lauroyl-CoA => CoA + H+ + laurate  (peroxisome)
   Genes: I2H819_TETBL

3. peroxisomal acyl-CoA thioesterase, EC 3.1.2.2
   H2O + palmitoyl-CoA => CoA + H+ + palmitate  (peroxisome)
   Genes: I2H819_TETBL

4. peroxisomal acyl-CoA thioesterase, EC 3.1.2.2
   H2O + myristoyl-CoA => CoA + H+ + myristate  (peroxisome)
   Genes: I2H819_TETBL

5. peroxisomal acyl-CoA thioesterase, EC 3.1.2.2
   H2O + stearoyl-CoA => CoA + H+ + stearate  (peroxisome)
   Genes: I2H819_TETBL

6. peroxisomal acyl-CoA thioesterase, EC 3.1.2.2
   H2O + octanoyl-CoA => CoA + H+ + octanoate  (peroxisome)
   Genes: I2H819_TETBL

7. enoyl-ACP reductase (butanoyl-ACP), EC 1.3.1.104
   H+ + NADPH + trans-but-2-enoyl-ACP => NADP(+) + butanoyl-ACP  (mitochondrion)
   Genes: I2H773_TETBL

8. enoyl-ACP reductase (hexanoyl-ACP), EC 1.3.1.104
   H+ + NADPH + trans-hex-2-enoyl-ACP => NADP(+) + hexanoyl-ACP  (mitochondrion)
   Genes: I2H773_TETBL

9. enoyl-ACP reductase (octanoyl-ACP), EC 1.3.1.104
   H+ + NADPH + trans-oct-2-enoyl-ACP => NADP(+) + octanoyl-ACP  (mitochondrion)
   Genes: I2H773_TETBL

10. peroxisomal acyl-CoA thioesterase (4:0), EC 3.1.2.2
   H2O + butanoyl-CoA => CoA + H+ + butyrate  (peroxisome)
   Genes: I2H819_TETBL

11. peroxisomal acyl-CoA thioesterase (6:0), EC 3.1.2.2
   H2O + hexanoyl-CoA => CoA + H+ + hexanoate  (peroxisome)
   Genes: I2H819_TETBL

12. peroxisomal acyl-CoA thioesterase (16:1), EC 3.1.2.2
   H2O + palmitoleoyl-CoA(4-) => CoA + H+ + palmitoleate  (peroxisome)
   Genes: I2H819_TETBL

13. peroxisomal acyl-CoA thioesterase (18:1), EC 3.1.2.2
   H2O + oleoyl-CoA => CoA + H+ + oleate  (peroxisome)
   Genes: I2H819_TETBL

14. trans-2-enoyl-CoA reductase (n-C14:0CoA), EC 1.3.1.93
   H+ + NADPH + trans-tetradec-2-enoyl-CoA => myristoyl-CoA + NADP(+)  (endoplasmic reticulum membrane)
   Genes: I2GY07_TETBL

15. trans-2-enoyl-CoA reductase (n-C16:0CoA), EC 1.3.1.93
   H+ + NADPH + trans-hexadec-2-enoyl-CoA => palmitoyl-CoA + NADP(+)  (endoplasmic reticulum membrane)
   Genes: I2GY07_TETBL

16. elongase II (3-oxooctadecanoyl-CoA) (No1)
   malonyl-CoA [endoplasmic reticulum membrane] + H+ [endoplasmic reticulum membrane] + palmitoyl-CoA [endoplasmic reticulum membrane] + 3.8052e-05 prot_I2H9R8 [cytoplasm] => CO2 [endoplasmic reticulum membrane] + CoA [endoplasmic reticulum membrane] + 3-oxooctadecanoyl-CoA [endoplasmic reticulum membrane]
   Genes: I2H9R8_TETBL

17. trans-2-enoyl-CoA reductase (n-C18:0CoA), EC 1.3.1.93
   H+ + NADPH + trans-octadec-2-enoyl-CoA => stearoyl-CoA + NADP(+)  (endoplasmic reticulum membrane)
   Genes: I2GY07_TETBL

18. elongase II or III (3-oxoicosanoyl-CoA) (arm)
   malonyl-CoA + H+ + stearoyl-CoA => pmet_r_2157  (endoplasmic reticulum membrane)
   Genes: I2H980_TETBL or I2H1Z8_TETBL or I2H9R8_TETBL

19. elongase II or III (3-oxoicosanoyl-CoA) (No1)
   pmet_r_2157 [endoplasmic reticulum membrane] + 3.8052e-05 prot_I2H980 [cytoplasm] => CO2 [endoplasmic reticulum membrane] + CoA [endoplasmic reticulum membrane] + 3-oxoicosanoyl-CoA [endoplasmic reticulum membrane]
   Genes: I2H980_TETBL

20. elongase II or III (3-oxoicosanoyl-CoA) (No2)
   pmet_r_2157 [endoplasmic reticulum membrane] + 3.8052e-05 prot_I2H1Z8 [cytoplasm] => CO2 [endoplasmic reticulum membrane] + CoA [endoplasmic reticulum membrane] + 3-oxoicosanoyl-CoA [endoplasmic reticulum membrane]
   Genes: I2H1Z8_TETBL

21. elongase II or III (3-oxoicosanoyl-CoA) (No3)
   3.8052e-05 prot_I2H9R8 [cytoplasm] + pmet_r_2157 [endoplasmic reticulum membrane] => CO2 [endoplasmic reticulum membrane] + CoA [endoplasmic reticulum membrane] + 3-oxoicosanoyl-CoA [endoplasmic reticulum membrane]
   Genes: I2H9R8_TETBL

22. trans-2-enoyl-CoA reductase (n-C20:0CoA), EC 1.3.1.93
   H+ + NADPH + trans-icos-2-enoyl-CoA => icosanoyl-CoA + NADP(+)  (endoplasmic reticulum membrane)
   Genes: I2GY07_TETBL

23. elongase II or III (3-oxodocosanoyl-CoA) (arm)
   malonyl-CoA + H+ + icosanoyl-CoA => pmet_r_2158  (endoplasmic reticulum membrane)
   Genes: I2H980_TETBL or I2H1Z8_TETBL or I2H9R8_TETBL

24. elongase II or III (3-oxodocosanoyl-CoA) (No1)
   3.8052e-05 prot_I2H980 [cytoplasm] + pmet_r_2158 [endoplasmic reticulum membrane] => CO2 [endoplasmic reticulum membrane] + CoA [endoplasmic reticulum membrane] + 3-oxodocosanoyl-CoA [endoplasmic reticulum membrane]
   Genes: I2H980_TETBL

25. elongase II or III (3-oxodocosanoyl-CoA) (No2)
   3.8052e-05 prot_I2H1Z8 [cytoplasm] + pmet_r_2158 [endoplasmic reticulum membrane] => CO2 [endoplasmic reticulum membrane] + CoA [endoplasmic reticulum membrane] + 3-oxodocosanoyl-CoA [endoplasmic reticulum membrane]
   Genes: I2H1Z8_TETBL

26. elongase II or III (3-oxodocosanoyl-CoA) (No3)
   3.8052e-05 prot_I2H9R8 [cytoplasm] + pmet_r_2158 [endoplasmic reticulum membrane] => CO2 [endoplasmic reticulum membrane] + CoA [endoplasmic reticulum membrane] + 3-oxodocosanoyl-CoA [endoplasmic reticulum membrane]
   Genes: I2H9R8_TETBL

27. trans-2-enoyl-CoA reductase (n-C22:0CoA), EC 1.3.1.93
   H+ + NADPH + trans-docos-2-enoyl-CoA => docosanoyl-CoA + NADP(+)  (endoplasmic reticulum membrane)
   Genes: I2GY07_TETBL

28. elongase II or III (3-oxotetracosanoyl-CoA) (arm)
   malonyl-CoA + H+ + docosanoyl-CoA => pmet_r_2159  (endoplasmic reticulum membrane)
   Genes: I2H980_TETBL or I2H1Z8_TETBL or I2H9R8_TETBL

29. elongase II or III (3-oxotetracosanoyl-CoA) (No1)
   3.8052e-05 prot_I2H980 [cytoplasm] + pmet_r_2159 [endoplasmic reticulum membrane] => CO2 [endoplasmic reticulum membrane] + CoA [endoplasmic reticulum membrane] + 3-oxotetracosanoyl-CoA [endoplasmic reticulum membrane]
   Genes: I2H980_TETBL

30. elongase II or III (3-oxotetracosanoyl-CoA) (No2)
   3.8052e-05 prot_I2H1Z8 [cytoplasm] + pmet_r_2159 [endoplasmic reticulum membrane] => CO2 [endoplasmic reticulum membrane] + CoA [endoplasmic reticulum membrane] + 3-oxotetracosanoyl-CoA [endoplasmic reticulum membrane]
   Genes: I2H1Z8_TETBL

31. elongase II or III (3-oxotetracosanoyl-CoA) (No3)
   3.8052e-05 prot_I2H9R8 [cytoplasm] + pmet_r_2159 [endoplasmic reticulum membrane] => CO2 [endoplasmic reticulum membrane] + CoA [endoplasmic reticulum membrane] + 3-oxotetracosanoyl-CoA [endoplasmic reticulum membrane]
   Genes: I2H9R8_TETBL

32. trans-2-enoyl-CoA reductase (n-C24:0CoA), EC 1.3.1.93
   H+ + NADPH + trans-tetracos-2-enoyl-CoA => tetracosanoyl-CoA + NADP(+)  (endoplasmic reticulum membrane)
   Genes: I2GY07_TETBL

33. elongase III (3-oxohexacosanoyl-CoA) (arm)
   malonyl-CoA + H+ + tetracosanoyl-CoA => pmet_r_2160  (endoplasmic reticulum membrane)
   Genes: I2H980_TETBL or I2H1Z8_TETBL

34. elongase III (3-oxohexacosanoyl-CoA) (No1)
   3.8052e-05 prot_I2H980 [cytoplasm] + pmet_r_2160 [endoplasmic reticulum membrane] => CO2 [endoplasmic reticulum membrane] + CoA [endoplasmic reticulum membrane] + 3-oxohexacosanoyl-CoA [endoplasmic reticulum membrane]
   Genes: I2H980_TETBL

35. elongase III (3-oxohexacosanoyl-CoA) (No2)
   3.8052e-05 prot_I2H1Z8 [cytoplasm] + pmet_r_2160 [endoplasmic reticulum membrane] => CO2 [endoplasmic reticulum membrane] + CoA [endoplasmic reticulum membrane] + 3-oxohexacosanoyl-CoA [endoplasmic reticulum membrane]
   Genes: I2H1Z8_TETBL

36. trans-2-enoyl-CoA reductase (n-C26:0CoA), EC 1.3.1.93
   H+ + NADPH + trans-hexacos-2-enoyl-CoA => NADP(+) + hexacosanoyl-CoA  (endoplasmic reticulum membrane)
   Genes: I2GY07_TETBL

37. B-hydroxyacyl-CoA dehydratase (trans-tetradec-2-enoyl-CoA) (No1)
   (S)-3-hydroxytetradecanoyl-CoA [endoplasmic reticulum membrane] + 1.382e-10 prot_I2H147 [cytoplasm] => H2O [endoplasmic reticulum membrane] + trans-tetradec-2-enoyl-CoA [endoplasmic reticulum membrane]
   Genes: I2H147_TETBL

38. B-hydroxyacyl-CoA dehydratase (trans-tetradec-2-enoyl-CoA) (reversible) (No1)
   H2O [endoplasmic reticulum membrane] + trans-tetradec-2-enoyl-CoA [endoplasmic reticulum membrane] + 1.382e-10 prot_I2H147 [cytoplasm] => (S)-3-hydroxytetradecanoyl-CoA [endoplasmic reticulum membrane]
   Genes: I2H147_TETBL

39. B-hydroxyacyl-CoA dehydratase (trans-hexadec-2-enoyl-CoA) (No1)
   (S)-3-hydroxypalmitoyl-CoA [endoplasmic reticulum membrane] + 1.382e-10 prot_I2H147 [cytoplasm] => H2O [endoplasmic reticulum membrane] + trans-hexadec-2-enoyl-CoA [endoplasmic reticulum membrane]
   Genes: I2H147_TETBL

40. B-hydroxyacyl-CoA dehydratase (trans-hexadec-2-enoyl-CoA) (reversible) (No1)
   H2O [endoplasmic reticulum membrane] + trans-hexadec-2-enoyl-CoA [endoplasmic reticulum membrane] + 1.382e-10 prot_I2H147 [cytoplasm] => (S)-3-hydroxypalmitoyl-CoA [endoplasmic reticulum membrane]
   Genes: I2H147_TETBL

41. B-hydroxyacyl-CoA dehydratase (trans-octadec-2-enoyl-CoA) (No1)
   3-hydroxyoctadecanoyl-CoA [endoplasmic reticulum membrane] + 1.382e-10 prot_I2H147 [cytoplasm] => H2O [endoplasmic reticulum membrane] + trans-octadec-2-enoyl-CoA [endoplasmic reticulum membrane]
   Genes: I2H147_TETBL

42. B-hydroxyacyl-CoA dehydratase (trans-octadec-2-enoyl-CoA) (reversible) (No1)
   H2O [endoplasmic reticulum membrane] + trans-octadec-2-enoyl-CoA [endoplasmic reticulum membrane] + 1.382e-10 prot_I2H147 [cytoplasm] => 3-hydroxyoctadecanoyl-CoA [endoplasmic reticulum membrane]
   Genes: I2H147_TETBL

43. B-hydroxyacyl-CoA dehydratase (trans-icos-2-enoyl-CoA) (No1)
   3-hydroxyicosanoyl-CoA [endoplasmic reticulum membrane] + 1.382e-10 prot_I2H147 [cytoplasm] => H2O [endoplasmic reticulum membrane] + trans-icos-2-enoyl-CoA [endoplasmic reticulum membrane]
   Genes: I2H147_TETBL

44. B-hydroxyacyl-CoA dehydratase (trans-icos-2-enoyl-CoA) (reversible) (No1)
   H2O [endoplasmic reticulum membrane] + trans-icos-2-enoyl-CoA [endoplasmic reticulum membrane] + 1.382e-10 prot_I2H147 [cytoplasm] => 3-hydroxyicosanoyl-CoA [endoplasmic reticulum membrane]
   Genes: I2H147_TETBL

45. B-hydroxyacyl-CoA dehydratase (trans-docos-2-enoyl-CoA) (No1)
   3-hydroxydocosanoyl-CoA [endoplasmic reticulum membrane] + 1.382e-10 prot_I2H147 [cytoplasm] => H2O [endoplasmic reticulum membrane] + trans-docos-2-enoyl-CoA [endoplasmic reticulum membrane]
   Genes: I2H147_TETBL

46. B-hydroxyacyl-CoA dehydratase (trans-docos-2-enoyl-CoA) (reversible) (No1)
   H2O [endoplasmic reticulum membrane] + trans-docos-2-enoyl-CoA [endoplasmic reticulum membrane] + 1.382e-10 prot_I2H147 [cytoplasm] => 3-hydroxydocosanoyl-CoA [endoplasmic reticulum membrane]
   Genes: I2H147_TETBL

47. B-hydroxyacyl-CoA dehydratase (trans-tetracos-2-enoyl-CoA) (No1)
   3-hydroxytetracosanoyl-CoA [endoplasmic reticulum membrane] + 1.382e-10 prot_I2H147 [cytoplasm] => H2O [endoplasmic reticulum membrane] + trans-tetracos-2-enoyl-CoA [endoplasmic reticulum membrane]
   Genes: I2H147_TETBL

48. B-hydroxyacyl-CoA dehydratase (trans-tetracos-2-enoyl-CoA) (reversible) (No1)
   H2O [endoplasmic reticulum membrane] + trans-tetracos-2-enoyl-CoA [endoplasmic reticulum membrane] + 1.382e-10 prot_I2H147 [cytoplasm] => 3-hydroxytetracosanoyl-CoA [endoplasmic reticulum membrane]
   Genes: I2H147_TETBL

49. B-hydroxyacyl-CoA dehydratase (trans-hexacos-2-enoyl-CoA) (No1)
   (S)-3-hydroxyhexacosanoyl-CoA [endoplasmic reticulum membrane] + 1.382e-10 prot_I2H147 [cytoplasm] => H2O [endoplasmic reticulum membrane] + trans-hexacos-2-enoyl-CoA [endoplasmic reticulum membrane]
   Genes: I2H147_TETBL

50. B-hydroxyacyl-CoA dehydratase (trans-hexacos-2-enoyl-CoA) (reversible) (No1)
   H2O [endoplasmic reticulum membrane] + trans-hexacos-2-enoyl-CoA [endoplasmic reticulum membrane] + 1.382e-10 prot_I2H147 [cytoplasm] => (S)-3-hydroxyhexacosanoyl-CoA [endoplasmic reticulum membrane]
   Genes: I2H147_TETBL

Genes: I2H819_TETBL, I2H773_TETBL, I2GY07_TETBL, I2H9R8_TETBL, I2H980_TETBL, I2H1Z8_TETBL, I2H147_TETBL